MapMan bin: Cell wall organisation > pectin > rhamnogalacturonan I > modification and degradation > alpha-L-arabinofuranosidase activities
Species: Durio zibethinus
Database: MapMan bin assignment (PLAZA 5.0)
Identifier: 21.3.2.2.4
Parent bin: Cell wall organisation > pectin > rhamnogalacturonan I > modification and degradation
Child terms with annotated genes: Cell wall organisation > pectin > rhamnogalacturonan I > modification and degradation > alpha-L-arabinofuranosidase activities > bifunctional alpha-L-arabinofuranosidase and beta-D-xylosidase (ASD) (1); Cell wall organisation > pectin > rhamnogalacturonan I > modification and degradation > alpha-L-arabinofuranosidase activities > bifunctional alpha-L-arabinofuranosidase and beta-D-xylosidase (BXL) (17)

Cell wall organisation > pectin > rhamnogalacturonan I > modification and degradation > alpha-L-arabinofuranosidase activities > bifunctional alpha-L-arabinofuranosidase and beta-D-xylosidase (ASD) (1):
- Duzib093G1563

Cell wall organisation > pectin > rhamnogalacturonan I > modification and degradation > alpha-L-arabinofuranosidase activities > bifunctional alpha-L-arabinofuranosidase and beta-D-xylosidase (BXL) (17):
Duzib093G1120, Duzib041G0808, Duzib264G1285, Duzib093G0963, Duzib212G0372, Duzib151G0347, Duzib132G0552, Duzib128G0259, Duzib151G0382, Duzib147G0917, Duzib212G0190, Duzib116G0194, Duzib248G0453, Duzib116G0865, Duzib138G1554, Duzib114G0246, Duzib132G1148
